RNA polymerase - Entamoeba dispar
KEGG pathway edi03020
Organism: Entamoeba dispar (Eukaryotes > Protists > Amoebozoa > Entamoeba)
Genes are placed on KEGG's reference pathway by orthology. The organism may not use every step.
Class: Genetic Information Processing > Transcription

Genes
  EDI_248550: DNA-directed RNA polymerase II subunit RPB2 [K03010; EC 2.7.7.6]
  EDI_169920: DNA-directed RNA polymerase II subunit RPB1 [K03006; EC 2.7.7.6]
  EDI_044160: DNA-directed RNA polymerase subunit D [K03011]
  EDI_085890: DNA-directed RNA polymerase II subunit RPB11 [K03008]
  EDI_290250: DNA-directed RNA polymerase II subunit RPB11 [K03008]
  EDI_076300: DNA-directed RNA polymerase II subunit RPB7 [K03015]
  EDI_228230: DNA-directed RNA polymerase II subunit RPB9 [K03017]
  EDI_337350: DNA-directed RNA polymerase III subunit RPC2 [K03021; EC 2.7.7.6]
  EDI_116030: DNA-directed RNA polymerase III subunit RPC1 [K03018; EC 2.7.7.6]
  EDI_002920: DNA-directed RNA polymerases I and III subunit RPAC1 [K03027]
  EDI_092960: DNA-directed RNA polymerase III subunit RPC3 [K03023]
  EDI_096030: hypothetical protein [K03026]
  EDI_131960: hypothetical protein [K03026]
  EDI_336230: hypothetical protein [K14721]
  EDI_143800: hypothetical protein [K03025]
  EDI_058890: DNA-directed RNA polymerase III subunit RPC8 [K03022]
  EDI_058230: DNA-directed RNA polymerase III subunit RPC10 [K03019]
  EDI_303700: DNA-directed RNA polymerase I subunit RPA2 [K03002; EC 2.7.7.6]
  EDI_337480: DNA-directed RNA polymerase I subunit RPA1 [K02999; EC 2.7.7.6]
  EDI_246270: DNA-directed RNA polymerase I subunit RPA12 [K03000]
  EDI_323220: DNA-directed RNA polymerase I subunit RPA12 [K03000]
  EDI_340990: hypothetical protein [K03005]
  EDI_338140: DNA-directed RNA polymerases I, II, and III subunit RPABC1 [K03013]
  EDI_088050: DNA-directed RNA polymerases I, II, and III subunit RPABC2 [K03014]
  EDI_320930: DNA-directed RNA polymerases I, II, and III subunit RPABC2 [K03014]
  EDI_259550: DNA-directed RNA polymerase subunit rpb8 [K03016]
